Pathway: Lysine degradation - Chromobacterium phragmitis IIBBL 274-1
KEGG pathway chrb00310
Organism: Chromobacterium phragmitis IIBBL 274-1 (Prokaryotes > Bacteria > Betaproteobacteria > Chromobacterium)
Derived from the reference map by orthology, which does not show that the pathway is active here.
Class: Metabolism > Amino acid metabolism

## Reactions
- 5-Oxopentanoate <=> Glutarate. 5-Oxopentanoate + NAD+ + H2O <=> Glutarate + NADH + H+ (R02401, EC 1.2.1.20). Catalysed by succinate-semialdehyde dehydrogenase / glutarate-semialdehyde dehydrogenase: DK843_10155.
- Glutarate => Glutaryl-CoA. Glutarate + Succinyl-CoA <=> Glutaryl-CoA + Succinate (R13035, EC 2.8.3.-). Catalysed by glutaryl-CoA transferase: DK843_10105.
- Glutaryl-CoA => Crotonoyl-CoA. Glutaryl-CoA + Electron-transferring flavoprotein <=> Crotonoyl-CoA + Reduced electron-transferring flavoprotein + CO2 (R02488, EC 1.3.8.6). Catalysed by glutaryl-CoA dehydrogenase: DK843_10110.
- Acetoacetyl-CoA => Acetyl-CoA. 2 Acetyl-CoA <=> CoA + Acetoacetyl-CoA (R00238, EC 2.3.1.9). Catalysed by acetyl-CoA C-acetyltransferase: DK843_00695, DK843_03835.
- [Dihydrolipoyllysine-residue succinyltransferase] S-glutaryldihydrolipoyllysine => Glutaryl-CoA. Glutaryl-CoA + Enzyme N6-(dihydrolipoyl)lysine <=> CoA + [Dihydrolipoyllysine-residue succinyltransferase] S-glutaryldihydrolipoyllysine (R02571, EC 2.3.1.61). Catalysed by 2-oxoglutarate dehydrogenase E2 component (dihydrolipoamide succinyltransferase): DK843_18370.
- Enzyme N6-(dihydrolipoyl)lysine => Enzyme N6-(lipoyl)lysine. Enzyme N6-(dihydrolipoyl)lysine + NAD+ <=> Enzyme N6-(lipoyl)lysine + NADH + H+ (R07618, EC 1.8.1.4). Catalysed by dihydrolipoyl dehydrogenase: DK843_00430, lpdA (DK843_12230), lpdA (DK843_18380).
- Cadaverine => 5-Aminopentanal. Cadaverine + 2-Oxoglutarate <=> 5-Aminopentanal + L-Glutamate (R12214, EC 2.6.1.82). Catalysed by putrescine aminotransferase: DK843_08235.
